Photosynthesis > photophosphorylation > photosystem I > LHC-I complex
Trifolium pratense, MapMan bin assignment (PLAZA 5.0)

Identifier: 1.1.4.1
Parent bin: Photosynthesis > photophosphorylation > photosystem I
Child terms with annotated genes: Photosynthesis > photophosphorylation > photosystem I > LHC-I complex > component LHCa1 (1); Photosynthesis > photophosphorylation > photosystem I > LHC-I complex > component LHCa2 (1); Photosynthesis > photophosphorylation > photosystem I > LHC-I complex > component LHCa3 (1); Photosynthesis > photophosphorylation > photosystem I > LHC-I complex > component LHCa5 (1); Photosynthesis > photophosphorylation > photosystem I > LHC-I complex > component LHCa6 (1)

Photosynthesis > photophosphorylation > photosystem I > LHC-I complex > component LHCa1 (1):
TPR.G36707

Photosynthesis > photophosphorylation > photosystem I > LHC-I complex > component LHCa2 (1):
- TPR.G32789

Photosynthesis > photophosphorylation > photosystem I > LHC-I complex > component LHCa3 (1):
- TPR.G35887

Photosynthesis > photophosphorylation > photosystem I > LHC-I complex > component LHCa5 (1):
- TPR.G24166

Photosynthesis > photophosphorylation > photosystem I > LHC-I complex > component LHCa6 (1):
- TPR.G29088
